# MAPK signaling pathway - plant - Arabidopsis thaliana (thale cress)
KEGG pathway ath04016
Organism: Arabidopsis thaliana (thale cress) (Eukaryotes > Plants > Eudicots > Mustard family)
Class: Environmental Information Processing > Signal transduction

Mitogen-activated protein kinase (MAPK) cascades, the evolutionarily conserved signaling modules in all eukaryotes, serve in transducing extracellular signals to the nucleus or cytoplasm for appropriate cellular responses, including cell division, differentiation, programmed cell death, and adaption to various stresses. In plant, several cascades are triggered by different biotic and abiotic stress stimuli such as pathogen infection, wounding, low temperature, drought, osmotic shock, high salinity, and reactive oxygen species. MAPK pathways also play pivotal roles in processes such as hormonal and developmental signaling. Multiple functional pathways initiated from distinct receptors often share the same kinase components while maintaining their signaling specificity. In contrast to those of animals and fungi, all the plant MAPK genes that have been reported belong to extracellular signal-regulated kinase (ERK) subfamily.

[Interactions and regulation]
  The complex of FLS2 + BAK1 indirectly activates MEKK1.
  MEKK1 activates MEK1/MKK2 by phosphorylation.
  MEK1/MKK2 activates MPK11 group (MPK11, MPK12, MPK4, MPK5) by phosphorylation.
  MPK11 group inhibits MAPKKK9 by phosphorylation.
  MPK11 group activates MKS1 by phosphorylation.
  MAPKKK9 indirectly activates SUMM2.
  MKS1 activates WRKY33.
  WRKY33 induces expression of PAD3.
  The complex of MEKK1 + FLS2 + BAK1 indirectly activates MEKK1.
  MKK4/MKK5 activates MEKK1 and MPK6/MPK3/MPK10 by phosphorylation.
  MPK6/MPK3/MPK10 activates VIP1 and ACS2/ACS1/ACS6 by phosphorylation.
  MPK6/MPK3/MPK10 indirectly activates WRKY22/WRKY29.
  WRKY22/WRKY29 induces expression of FRK1.
  VIP1 induces expression of PRB1 group (PRB1, PR1, PR-1-LIKE, AT1G50050 [PR1], AT1G50060 [PR1], AT3G19690 [PR1], AT4G33710 [PR1], AT4G33720 [PR1], AT4G33730 [PR1], AT5G26130 [PR1]).
  AGC2-1/AT4G13000 [OXI1] indirectly activates NDPK1 group (NDPK1, NDPK3, NDPK2, AT4G23900 [ndk]), MPK6/MPK3/MPK10 and NP1/NP2/NP3.
  NP1/NP2/NP3 activates MKK4/MKK5 by phosphorylation.
  MPK6/MPK3/MPK10 indirectly activates WRKY25.
  NDPK1 group activates MPK6/MPK3/MPK10 by phosphorylation.
  RTE1/RTH activates ERS2 group (ERS2, ETR1, ERS1, EIN4, ETR2).
  ERS2 group activates CTR1.
  CTR1 indirectly inhibits EIN2.
  CTR1 inhibits MKK9 by phosphorylation.
  MKK9 activates MPK6/MPK3/MPK10 by phosphorylation.
  MPK6/MPK3/MPK10 activates EIL3 group (EIL3, EIL1, EIN3, EIL2, AT5G10120 [EIN3], AT5G65100 [EIN3]) by phosphorylation.
  EIL3 group induces expression of ERF1.
  ERF1 induces expression of LCR67 group (LCR67, PDF1.3, PDF1.2b, PDF1.2, PDF1.2c) and HCHIB.
  ERF1 represses expression of VSP2.
  MKK3 activates MPK1 group (MPK1, MPK2, MPK7, MPK14) by phosphorylation.
  MPK1 group indirectly induces expression of PRB1 group.
  MKK3 activates MPK6/MPK10 by phosphorylation.
  MPK6/MPK10 inhibits MYC2 by phosphorylation.
  MYC2 represses expression of LCR67 group and HCHIB.
  MYC2 induces expression of VSP2.
  XRN4 indirectly inhibits EBF1/EBF2.
  EBF1/EBF2 inhibits EIL3 group by ubiquitination.
  RCAR1 group (RCAR1, PYL3, PYL2, PYL4, PYL6, PYL7, PYR1, PYL13, PYL10, PYL5, PYL11, PYL12, PYL1, RCAR3) inhibits HAI2 group (HAI2, HAB2, HAB1, HAI3, PP2CA, ABI1, AHG1, ABI2, HAI1).
  HAI2 group inhibits SNRK2.4 group (SNRK2.4, SNRK2.10, SNRK2-8, SNRK2.9, SNRK2.2, OST1, SNRK2.7, SNRK2.1, SNRK2.5, SNRK2.3) by dephosphorylation.
  SNRK2.4 group indirectly activates MAPKKK18/MAPKKK17.
  MAPKKK18/MAPKKK17 activates MKK3.
  MEKK1 activates MKK2 by phosphorylation.
  MKK2 activates MPK6 group (MPK11, MPK6, MPK12, MPK10, MPK4, MPK5) by phosphorylation.
  MEK1 activates MPK6/MPK10 by phosphorylation.
  CAM4 group (CAM4, CAM5, CAM2, CAM7, CAM3, CAM6, CAM1, CP1, AT2G41090 [CALM]) activates ATMPK8/MPK9.
  ATMPK8/MPK9 indirectly represses expression of RBOHB group (RBOHB, RBOH_F, RBOHA, RBOHD, RHD2, AT1G19230 [RBOH], AT4G11230 [RBOH], AT4G25090 [RBOH]).
  RBOHB group indirectly induces expression of AGC2-1/AT4G13000 [OXI1].
  MKK3 activates ATMPK8/MPK9 by phosphorylation.
  MKP2 inhibits MPK6/MPK3/MPK10 by dephosphorylation.
  EPF2/EPF1 activates ER/ERL2/ERL1.
  ER/ERL2/ERL1 activates YDA.
  YDA activates MKK4/MKK5 by phosphorylation.
  MPK6/MPK3/MPK10 inhibits SPCH by phosphorylation.

[Genes]
  RCAR1 (AT1G01360): regulatory component of ABA receptor 1 [K14496]
  ACS2 (AT1G01480): 1-amino-cyclopropane-1-carboxylate synthase 2 [K20772; EC 4.4.1.14]
  MPK11 (AT1G01560): MAP kinase 11 [K20600; EC 2.7.11.24]
  ERS2 (AT1G04310): ethylene response sensor 2 [K14509; EC 2.7.13.-]
  MAPKKK18 (AT1G05100): mitogen-activated protein kinase kinase kinase 18 [K20716]
  HAI2 (AT1G07430): highly ABA-induced PP2C protein 2 [K14497; EC 3.1.3.16]
  NP1 (AT1G09000): NPK1-related protein kinase 1 [K20606; EC 2.7.11.25]
  RBOHB (AT1G09090): respiratory burst oxidase-like protein [K13447; EC 1.6.3.-, 1.11.1.-]
  MPK1 (AT1G10210): mitogen-activated protein kinase 1 [K20535; EC 2.7.11.24]
  SNRK2.4 (AT1G10940): Protein kinase superfamily protein [K14498; EC 2.7.11.1]
  SUMM2 (AT1G12280): LRR and NB-ARC domains-containing disease resistance protein [K20599]
  HAB2 (AT1G17550): homology to ABI2 [K14497; EC 3.1.3.16]
  ATMPK8 (AT1G18150): Protein kinase superfamily protein [K20538; EC 2.7.11.24]
  AT1G19230: Riboflavin synthase-like superfamily protein [K13447; EC 1.6.3.-, 1.11.1.-]
  CAT3 (AT1G20620): catalase 3 [K03781; EC 1.11.1.6]
  CAT1 (AT1G20630): catalase 1 [K03781; EC 1.11.1.6]
  MYC2 (AT1G32640): Basic helix-loop-helix (bHLH) DNA-binding family protein [K13422]
  EPF2 (AT1G34245): Putative membrane lipoprotein [K20729]
  VIP1 (AT1G43700): VIRE2-interacting protein 1 [K20557]
  AT1G50050: CAP (Cysteine-rich secretory proteins, Antigen 5, and Pathogenesis-related 1 protein) superfamily protein [K13449]
  AT1G50060: CAP (Cysteine-rich secretory proteins, Antigen 5, and Pathogenesis-related 1 protein) superfamily protein [K13449]
  MKK4 (AT1G51660): mitogen-activated protein kinase kinase 4 [K13413; EC 2.7.12.2]
  XRN4 (AT1G54490): exoribonuclease 4 [K20553; EC 3.1.13.-]
  NP2 (AT1G54960): NPK1-related protein kinase 2 [K20606; EC 2.7.11.25]
  MPK2 (AT1G59580): mitogen-activated protein kinase homolog 2 [K20535; EC 2.7.11.24]
  SNRK2.10 (AT1G60940): SNF1-related protein kinase 2.10 [K14498; EC 2.7.11.1]
  HMA5 (AT1G63440): heavy metal atpase 5 [K17686; EC 7.2.2.8]
  YDA (AT1G63700): Protein kinase superfamily protein [K20717; EC 2.7.11.25]
  RBOH_F (AT1G64060): respiratory burst oxidase protein F [K13447; EC 1.6.3.-, 1.11.1.-]
  ETR1 (AT1G66340): Signal transduction histidine kinase, hybrid-type, ethylene sensor [K14509; EC 2.7.13.-]
  CAM4 (AT1G66410): calmodulin 4 [K02183]
  HAB1 (AT1G72770): HYPERSENSITIVE TO ABA1 [K14497; EC 3.1.3.16]
  PYL3 (AT1G73000): PYR1-like 3 [K14496]
  MKK9 (AT1G73500): MAP kinase kinase 9 [K20604; EC 2.7.12.2]
  EIL3 (AT1G73730): ETHYLENE-INSENSITIVE3-like 3 [K14514]
  LCR67 (AT1G75830): low-molecular-weight cysteine-rich 67 [K20727]
  SNRK2-8 (AT1G78290): Protein kinase superfamily protein [K14498; EC 2.7.11.1]
  PRB1 (AT2G14580): basic pathogenesis-related protein 1 [K13449]
  PR1 (AT2G14610): pathogenesis-related protein 1 [K13449]
  MPK7 (AT2G18170): MAP kinase 7 [K20537; EC 2.7.11.24]
  FRK1 (AT2G19190): FLG22-induced receptor-like kinase 1 [K16224]
  PR-1-LIKE (AT2G19990): pathogenesis-related protein-1-like protein [K13449]
  EPF1 (AT2G20875): epidermal patterning factor 1 [K20729]
  SNRK2.9 (AT2G23030): SNF1-related protein kinase 2.9 [K14498; EC 2.7.11.1]
  EBF1 (AT2G25490): EIN3-binding F box protein 1 [K14515]
  PDF1.3 (AT2G26010): plant defensin 1.3 [K20727]
  PDF1.2b (AT2G26020): plant defensin 1.2b [K20727]
  PYL2 (AT2G26040): PYR1-like 2 [K14496]
  RTE1 (AT2G26070): protein REVERSION-TO-ETHYLENE SENSITIVITY-like protein (DUF778) [K20726]
  ER (AT2G26330): Leucine-rich receptor-like protein kinase family protein [K20718; EC 2.7.11.1]
  CAM5 (AT2G27030): calmodulin 5 [K02183]
  EIL1 (AT2G27050): ETHYLENE-INSENSITIVE3-like 1 [K14514]
  HAI3 (AT2G29380): highly ABA-induced PP2C protein 3 [K14497; EC 3.1.3.16]
  WRKY25 (AT2G30250): WRKY DNA-binding protein 25 [K13423]
  MAPKKK17 (AT2G32510): mitogen-activated protein kinase kinase kinase 17 [K20716]
  PYL4 (AT2G38310): PYR1-like 4 [K14496]
  WRKY33 (AT2G38470): WRKY DNA-binding protein 33 [K13424]
  PYL6 (AT2G40330): PYR1-like 6 [K14496]
  ERS1 (AT2G40940): ethylene response sensor 1 [K14509; EC 2.7.13.-]
  AT2G41090: Calcium-binding EF-hand family protein [K02183]
  CAM2 (AT2G41110): calmodulin 2 [K02183]
  MPK6 (AT2G43790): MAP kinase 6 [K14512; EC 2.7.11.24]
  MPK12 (AT2G46070): mitogen-activated protein kinase 12 [K20600; EC 2.7.11.24]
  EIN4 (AT3G04580): Signal transduction histidine kinase, hybrid-type, ethylene sensor [K14509; EC 2.7.13.-]
  NP3 (AT3G06030): NPK1-related protein kinase 3 [K20606; EC 2.7.11.25]
  MKP2 (AT3G06110): MAPK phosphatase 2 [K20551; EC 3.1.3.16, 3.1.3.48]
  PP2CA (AT3G11410): protein phosphatase 2CA [K14497; EC 3.1.3.16]
  HCHIB (AT3G12500): basic chitinase [K20547; EC 3.2.1.14]
  MPK9 (AT3G18040): MAP kinase 9 [K20538; EC 2.7.11.24]
  MKS1 (AT3G18690): MAP kinase substrate 1 [K20725]
  AT3G19690: CAP (Cysteine-rich secretory proteins, Antigen 5, and Pathogenesis-related 1 protein) superfamily protein [K13449]
  EIN3 (AT3G20770): Ethylene insensitive 3 family protein [K14514]
  MKK5 (AT3G21220): MAP kinase kinase 5 [K13413; EC 2.7.12.2]
  ETR2 (AT3G23150): Signal transduction histidine kinase, hybrid-type, ethylene sensor [K14509; EC 2.7.13.-]
  ERF1 (AT3G23240): ethylene response factor 1 [K14516]
  AGC2-1 (AT3G25250): AGC (cAMP-dependent, cGMP-dependent and protein kinase C) kinase family protein [K20714; EC 2.7.11.1]
  PAD3 (AT3G26830): Cytochrome P450 superfamily protein [K20559; EC 1.14.19.52]
  CAM7 (AT3G43810): calmodulin 7 [K02183]
  MPK3 (AT3G45640): mitogen-activated protein kinase 3 [K20536; EC 2.7.11.24]
  SNRK2.2 (AT3G50500): SNF1-related protein kinase 2.2 [K14498; EC 2.7.11.1]
  RTH (AT3G51040): RTE1-homolog [K20726]
  CAM3 (AT3G56800): calmodulin 3 [K02183]
  MPK10 (AT3G59790): MAP kinase 10 [K14512; EC 2.7.11.24]
  ACS1 (AT3G61510): ACC synthase 1 [K20772; EC 4.4.1.14]
  PYL7 (AT4G01026): PYR1-like 7 [K14496]
  WRKY22 (AT4G01250): WRKY family transcription factor [K13425]
  MPK4 (AT4G01370): MAP kinase 4 [K20600; EC 2.7.11.24]
  MAPKKK9 (AT4G08480): mitogen-activated protein kinase kinase kinase 9 [K20605; EC 2.7.11.25]
  MEKK1 (AT4G08500): MAPK/ERK kinase kinase 1 [K13414; EC 2.7.11.25]
  NDPK1 (AT4G09320): nucleoside diphosphate kinase [K00940; EC 2.7.4.6]
  NDPK3 (AT4G11010): nucleoside diphosphate kinase 3 [K00940; EC 2.7.4.6]
  AT4G11230: Riboflavin synthase-like superfamily protein [K13447; EC 1.6.3.-, 1.11.1.-]
  ACS6 (AT4G11280): 1-aminocyclopropane-1-carboxylic acid (acc) synthase 6 [K20772; EC 4.4.1.14]
  MPK5 (AT4G11330): MAP kinase 5 [K20600; EC 2.7.11.24]
  AT4G13000: AGC (cAMP-dependent, cGMP-dependent and protein kinase C) kinase family protein [K20714; EC 2.7.11.1]
  PYR1 (AT4G17870): Polyketide cyclase/dehydrase and lipid transport superfamily protein [K14496]
  PYL13 (AT4G18620): PYR1-like 13 [K14496]
  WRKY29 (AT4G23550): WRKY family transcription factor [K13426]
  AT4G23900: Nucleoside diphosphate kinase family protein [K00940; EC 2.7.4.6]
  AT4G25090: Riboflavin synthase-like superfamily protein [K13447; EC 1.6.3.-, 1.11.1.-]
  MEK1 (AT4G26070): MAP kinase/ ERK kinase 1 [K20602; EC 2.7.12.2]
  ABI1 (AT4G26080): Protein phosphatase 2C family protein [K14497; EC 3.1.3.16]
  PYL10 (AT4G27920): PYR1-like 10 [K14496]
  MKK2 (AT4G29810): MAP kinase kinase 2 [K20603; EC 2.7.12.2]
  BAK1 (AT4G33430): BRI1-associated receptor kinase [K13416; EC 2.7.10.1, 2.7.11.1]
  PAA1 (AT4G33520): P-type ATP-ase 1 [K17686; EC 7.2.2.8]
  AT4G33710: CAP (Cysteine-rich secretory proteins, Antigen 5, and Pathogenesis-related 1 protein) superfamily protein [K13449]
  AT4G33720: CAP (Cysteine-rich secretory proteins, Antigen 5, and Pathogenesis-related 1 protein) superfamily protein [K13449]
  AT4G33730: CAP (Cysteine-rich secretory proteins, Antigen 5, and Pathogenesis-related 1 protein) superfamily protein [K13449]
  OST1 (AT4G33950): Protein kinase superfamily protein [K14498; EC 2.7.11.1]
  CAT2 (AT4G35090): catalase 2 [K03781; EC 1.11.1.6]
  MPK14 (AT4G36450): mitogen-activated protein kinase 14 [K20537; EC 2.7.11.24]
  SNRK2.7 (AT4G40010): SNF1-related protein kinase 2.7 [K14498; EC 2.7.11.1]
  EIN2 (AT5G03280): NRAMP metal ion transporter family protein [K14513]
  CTR1 (AT5G03730): Protein kinase superfamily protein [K14510; EC 2.7.11.1]
  PYL5 (AT5G05440): Polyketide cyclase/dehydrase and lipid transport superfamily protein [K14496]
  ERL2 (AT5G07180): ERECTA-like 2 [K20718; EC 2.7.11.1]
  RBOHA (AT5G07390): respiratory burst oxidase homolog A [K13447; EC 1.6.3.-, 1.11.1.-]
  SNRK2.1 (AT5G08590): SNF1-related protein kinase 2.1 [K14498; EC 2.7.11.1]
  AT5G10120: Ethylene insensitive 3 family protein [K14514]
  EIL2 (AT5G21120): ETHYLENE-INSENSITIVE3-like 2 [K14514]
  CAM6 (AT5G21274): calmodulin 6 [K02183]
  PAA2 (AT5G21930): uncharacterized protein [K17686; EC 7.2.2.8]
  VSP2 (AT5G24770): vegetative storage protein 2 [K20728]
  EBF2 (AT5G25350): EIN3-binding F box protein 2 [K14515]
  AT5G26130: CAP (Cysteine-rich secretory proteins, Antigen 5, and Pathogenesis-related 1 protein) superfamily protein [K13449]
  CAM1 (AT5G37780): calmodulin 1 [K02183]
  MKK3 (AT5G40440): mitogen-activated protein kinase kinase 3 [K20607; EC 2.7.12.2]
  PDF1.2 (AT5G44420): plant defensin 1.2 [K20727]
  PDF1.2c (AT5G44430): plant defensin 1.2C [K20727]
  RAN1 (AT5G44790): copper-exporting ATPase / responsive-to-antagonist 1 / copper-transporting ATPase (RAN1) [K17686; EC 7.2.2.8]
  PYL11 (AT5G45860): PYR1-like 11 [K14496]
  PYL12 (AT5G45870): PYR1-like 12 [K14496]
  FLS2 (AT5G46330): Leucine-rich receptor-like protein kinase family protein [K13420; EC 2.7.11.1]
  PYL1 (AT5G46790): PYR1-like 1 [K14496]
  RBOHD (AT5G47910): respiratory burst oxidase homologue D [K13447; EC 1.6.3.-, 1.11.1.-]
  CP1 (AT5G49480): Ca2+-binding protein 1 [K02183]
  RHD2 (AT5G51060): NADPH/respiratory burst oxidase protein D [K13447; EC 1.6.3.-, 1.11.1.-]
  AHG1 (AT5G51760): Protein phosphatase 2C family protein [K14497; EC 3.1.3.16]
  RCAR3 (AT5G53160): regulatory components of ABA receptor 3 [K14496]
  SPCH (AT5G53210): basic helix-loop-helix (bHLH) DNA-binding superfamily protein [K20558]
  ABI2 (AT5G57050): Protein phosphatase 2C family protein [K14497; EC 3.1.3.16]
  HAI1 (AT5G59220): PP2C protein (Clade A protein phosphatases type 2C) [K14497; EC 3.1.3.16]
  ERL1 (AT5G62230): ERECTA-like 1 [K20718; EC 2.7.11.1]
  NDPK2 (AT5G63310): nucleoside diphosphate kinase 2 [K00940; EC 2.7.4.6]
  SNRK2.5 (AT5G63650): SNF1-related protein kinase 2.5 [K14498; EC 2.7.11.1]
  AT5G65100: Ethylene insensitive 3 family protein [K14514]
  SNRK2.3 (AT5G66880): sucrose nonfermenting 1(SNF1)-related protein kinase 2.3 [K14498; EC 2.7.11.1]

[References]
  Asai T et al. MAP kinase signalling cascade in Arabidopsis innate immunity. Nature 415:977-83 (2002) doi:10.1038/415977a
  Title Mitogen-activated protein kinase cascades in plants: a new nomenclature. Trends Plant Sci 7:301-8 (2002) doi:10.1016/S1360-1385(02)02302-6
  Colcombet J and Hirt H. Arabidopsis MAPKs: a complex signalling network involved in multiple biological processes. Biochem J 413:217-26 (2008) doi:10.1042/BJ20080625
  Kendrick MD and Chang C. Ethylene signaling: new levels of complexity and regulation. Curr Opin Plant Biol 11:479-85 (2008) doi:10.1016/j.pbi.2008.06.011
  Rodriguez MC et al. Mitogen-activated protein kinase signaling in plants. Annu Rev Plant Biol 61:621-49 (2010) doi:10.1146/annurev-arplant-042809-112252
  Taj G et al. MAPK machinery in plants: recognition and response to different stresses through multiple signal transduction pathways. Plant Signal Behav 5:1370-8 (2010) doi:10.4161/psb.5.11.13020
  Meng X et al. A MAPK cascade downstream of ERECTA receptor-like protein kinase regulates Arabidopsis inflorescence architecture by promoting localized cell proliferation. Plant Cell 24:4948-60 (2012) doi:10.1105/tpc.112.104695
  Danquah A et al. Identification and characterization of an ABA-activated MAP kinase cascade in Arabidopsis thaliana. Plant J 82:232-44 (2015) doi:10.1111/tpj.12808
